Organism: Lotus japonicus
Source: MapMan bin assignment (PLAZA 5.0)

Genes assigned to this bin (2):
- Lj6g0026822
- Lj1g0011749

MapMan bin: Phytohormone action > jasmonic acid > conjugation and degradation > jasmonoyl-amino acid hydroxylase
Identifier: 11.7.3.4
Parent bin: Phytohormone action > jasmonic acid > conjugation and degradation
